(R)-pantothenate biosynthesis in Solimonas terrae

Class: Cofactor biosynthesis. Proteins placed by automatic annotation (unreviewed entries).

Sub-pathway: (R)-pantoate from 3-methyl-2-oxobutanoate
Step 1 of 2: 3-methyl-2-oxobutanoate hydroxymethyltransferase (EC 2.1.2.11). Genes: panB (G7Y85_02430, A0A6M2BLM1)
  (6R)-5,10-methylene-5,6,7,8-tetrahydrofolate + 3-methyl-2-oxobutanoate + H2O = 2-dehydropantoate + (6S)-5,6,7,8-tetrahydrofolate [RHEA:11824]
Step 2 of 2: 2-dehydropantoate 2-reductase (EC 1.1.1.169). Genes: G7Y85_15060 (A0A6M2BVD9)
  (R)-pantoate + NADP(+) = 2-dehydropantoate + NADPH + H(+) [RHEA:16233]

Sub-pathway: beta-alanine from L-aspartate
Step 1 of 1: aspartate 1-decarboxylase (EC 4.1.1.11). Genes: panD (G7Y85_02420, A0A6M2BMU4)
  L-aspartate + H(+) = beta-alanine + CO2 [RHEA:19497]

Sub-pathway: (R)-pantothenate from (R)-pantoate and beta-alanine
Step 1 of 1: pantoate--beta-alanine ligase (AMP-forming) (EC 6.3.2.1). Genes: panC (G7Y85_02425, A0A6M2BN06)
  (R)-pantoate + beta-alanine + ATP = (R)-pantothenate + AMP + diphosphate + H(+) [RHEA:10912]
